Pyridoxal phosphate biosynthesis in Alkalibacter rhizosphaerae ES005

Genome GCF_017352215.1 (Clostridia); 1 of 8 orthologous groups present.

- PdxB, 4-phosphoerythronate dehydrogenase (COG1052; EC 1.1.1.290): J0B03_RS09910 (WP_207299446.1, 329 aa)
  4-phospho-D-erythronate + NAD(+) = (R)-3-hydroxy-2-oxo-4-phosphooxybutanoate + NADH + H(+)
Not found in this genome: dxs (COG1154), pdxA (COG1995), pdxJ (COG0854), pdxK (COG2240), pdxH (COG0259), SNZ1 (COG0214), SNZ2 (COG0311)
